7-cyano-7-deazaguanine biosynthesis in Rubritalea profundi

Class: Purine metabolism. Proteins placed by automatic annotation (unreviewed entries).

Member: 6-carboxytetrahydropterin synthase (EC 4.1.2.50). Genes: BSZ32_12050 (A0A2S7U3Z2)
  7,8-dihydroneopterin 3'-triphosphate + H2O = 6-carboxy-5,6,7,8-tetrahydropterin + triphosphate + acetaldehyde + 2 H(+) [RHEA:27966]
Member: 7-carboxy-7-deazaguanine synthase (EC 4.3.99.3). Genes: queE (BSZ32_04750, A0A2S7TYP2)
  6-carboxy-5,6,7,8-tetrahydropterin + H(+) = 7-carboxy-7-carbaguanine + NH4(+) [RHEA:27974]
